# Cytoskeleton organisation > actin and tubulin folding > Prefoldin co-chaperone complex

Organism: Carpinus fangiana
Source: MapMan bin assignment (PLAZA 5.0)

Cytoskeleton organisation > actin and tubulin folding > Prefoldin co-chaperone complex > component PFD2 (1):
- Cfa015651

Cytoskeleton organisation > actin and tubulin folding > Prefoldin co-chaperone complex > component PFD3 (1):
Cfa015290

Cytoskeleton organisation > actin and tubulin folding > Prefoldin co-chaperone complex > component PFD4 (2):
Cfa022668, Cfa006409

Cytoskeleton organisation > actin and tubulin folding > Prefoldin co-chaperone complex > component PFD5 (1):
Cfa008767

Cytoskeleton organisation > actin and tubulin folding > Prefoldin co-chaperone complex > component PFD6 (2):
Cfa022129, Cfa000953

Identifier: 20.3.2
Parent bin: Cytoskeleton organisation > actin and tubulin folding
Child terms with annotated genes: Cytoskeleton organisation > actin and tubulin folding > Prefoldin co-chaperone complex > component PFD2 (1); Cytoskeleton organisation > actin and tubulin folding > Prefoldin co-chaperone complex > component PFD3 (1); Cytoskeleton organisation > actin and tubulin folding > Prefoldin co-chaperone complex > component PFD4 (2); Cytoskeleton organisation > actin and tubulin folding > Prefoldin co-chaperone complex > component PFD5 (1); Cytoskeleton organisation > actin and tubulin folding > Prefoldin co-chaperone complex > component PFD6 (2)
